Organism: Arabidopsis thaliana

Receptors in cell-cell communication lists:
1. FAAH (Fatty acid amide hydrolase): listed by PlantPhoneDB; from STRING

Ligand: AT5G44400